gibberellin biosynthesis I (non C-3, non C-13 hydroxylation)

Organism: Medicago truncatula
Source: MtruncatulaCyc table of 20230103 (computationally predicted pathway/genome database)

Identifier: PWY-5070
Synonyms: gibberellin biosynthesis I (late C-3 hydroxylation); gibberellin biosynthesis I (late C-13 hydroxylation)
Pathway class: Gibberellin biosynthesis
Linked pathways: gibberellin A12 -> gibberellin A12 biosynthesis
Evidence in the reference record: experimental
References: PMID 5638147, 11986764, 15075394

Summary (from the reference record of this pathway):
General Information: At the time of this review, 136 fully characterized gibberellins (starting with GA1 [PMID 5638147]) have been identified in more than a hundred vascular plant species, seven bacteria and seven fungi [PMID 11986764]. Of these gibberellins only a few have biological activity. Many of the GAs identified early in the history of the discovery of these hormones are the ones which possess the highest biological activity. These include GA1, GA3, GA4, GA5, GA6 and GA7. GA1 is the most active GA for stem elongation in Zea mays and Pisum sativum, while GA4 is the most active GA in Cucurbitaceae and in Arabidopsis thaliana. GA3 (gibberellic acid), on the other hand, has been identified in more than 40 plants and is the major GA in the fungus Gibberella fujikuroi. GA3 is used commercially to promote seed germination, stem elongation and fruit growth. In Lolium, GA5 and GA6 have been shown to enhance flowering, whilst GA1 and GA4 enhanced stem elongation [PMID 12475622]. Gibberellins are diterpenes which, in higher plants, are synthesized in the plastids from glyceraldehyde-3-phosphate and pyruvate via the isopentenyl diphosphate (IPP). They all have either 19 or 20 carbon units grouped into either four or five ring systems (see C20 skeleton and C19 skeleton, respectively). The fifth ring is a lactone ring. GAs containing a tetracyclic ent-gibberellane structure (C20 skeleton) are called C20-GAs, whereas GAs containing a pentacyclic 20-nor-ent-gibberellane structure (C19 skeleton) are called C19-GAs. C20-GAs do not usually have biological activity but can be metabolized to active C19-GAs (note that not all C19-GAs are bioactive). Gibberellins are believed to be synthesized in young tissues of the shoot and also the developing seed. It is uncertain whether young root tissues also produce gibberellins. There is also some evidence that leaves may be the source of some biosynthesis. Active gibberellins show many physiological effects, each depending on the type of gibberellin present as well as the species of plant. Some of the physiological processes stimulated by gibberellins are: i) stimulation of stem elongation by stimulating cell division and elongation, ii) stimulation of bolting/flowering in response to long days, iii) interruption of seed dormancy in plants requiring stratification or light to induce germination, iv) stimulation of enzyme production (α-amylases) in germinating cereal grains for mobilization of seed reserves, v) induction of maleness in dioecious flowers (sex expression), vi) parthenocarpic (seedless) fruit development, and vii) delay of senescence in leaves and citrus fruits. Certain commercial chemicals which are used to stunt growth do so in part because they block the synthesis of gibberellins. Some of these chemicals are phosphon D, amo-1618, cycocel, ancymidol and paclobutrazol (more inhibitors of GA biosynthesis can be found in ). During active growth, the plant will maintain giberellin homeostasis by metabolizing most gibberellins by rapid hydroxylation to inactive conjugates. Active gibberellin A3 is degraded much slower which helps to explain the symptoms observed in the disease bakanae caused by the rice pathogen Gibberella fujikuroi. This pathogen produces large amounts of GA3 which it secretes. Inactive conjugates might be stored or translocated via the phloem and xylem before their release (activation) at the proper time and in the proper tissue. This Pathways: GA12, the first true gibberellin is synthesized in plastids (see gibberellin A12 biosynthesis). It is then further oxidized in the cytosol to a wide range of gibberellins. Depending on the sequence of hydroxylation at the 3β- and 13-positions, parallel pathways branch from GA12 to the C19-GAs, the number and prevalence of these branch pathways varying from species to species. The presence of the non 3, 13-hydroxylation branch pathway (also known as late 3, 13-hydroxylation), a pathway originating from GA12 and leading to the hydroxylated C19 GA4 has been demonstrated in many species including rice, wheat and Arabidopsis thaliana [PMID 15075394, 16160850, 2236013]. Enzymes: The reactions of this pathway are catalyzed by 2-oxoglutarate-dependent dioxygenases. The first enzyme, gibberellin 20-oxidase, catalyzes the removal of C-20, thereby forming the C19-skeleton in GA4. This enzyme performs the sequential oxidation of C-20 to the alcohol and aldehyde, followed by the removal of the C atom through formation of the 4, 10-lactone ring. The alcohol intermediate (GA15) must be in its open lactone form (free alcohol) to be catalyzed by the enzyme. It is however extracted from plants in its closed δ-lactone form (gibberellin A15 (closed lactone form)) which is no longer oxidized by GA20-oxidases. Although it is not certain whether this form occurs naturally in planta or is an artifact of the extraction procedure, it is interesting to note that spinach cell-free extracts contain an enzyme able to catalyze the conversion of the δ-lactone form to its free alcohol form. Additional oxidation reactions leading to the formation of growth-active GAs such as GA4 are performed by gibberellin 3-oxidases which, depending on the species, are varyingly regiospecific.

Reactions in order:
1. gibberellin A12 + 2-oxoglutarate + dioxygen => gibberellin A15 (open lactone form) + succinate + CO2 (EC 1.14.11; RXN1F-162)
   enzyme: (gibberellin-12), 2-oxoglutarate:oxygen oxidoreductase, encoded by MtrunA17_Chr1g0162321, MtrunA17_Chr1g0191201, MtrunA17_Chr1g0204181, MtrunA17_Chr3g0130391, MtrunA17_Chr4g0045411, MtrunA17_Chr4g0045441, MtrunA17_Chr4g0045451, MtrunA17_Chr4g0045471, MtrunA17_Chr6g0474391, MtrunA17_Chr8g0351101, MtrunA17_Chr8g0384461, MtrunA17_Chr8g0384481
2. gibberellin A15 (open lactone form) + dioxygen + 2-oxoglutarate => gibberellin A24 + H2O + CO2 + succinate (EC 1.14.11; RXN1F-163)
   enzyme: (gibberellin-15), 2-oxoglutarate:oxygen oxidoreductase, encoded by MtrunA17_Chr1g0162321, MtrunA17_Chr1g0191201, MtrunA17_Chr1g0204181, MtrunA17_Chr3g0130391, MtrunA17_Chr4g0045411, MtrunA17_Chr4g0045441, MtrunA17_Chr4g0045451, MtrunA17_Chr4g0045471, MtrunA17_Chr6g0474391, MtrunA17_Chr8g0351101, MtrunA17_Chr8g0384461, MtrunA17_Chr8g0384481
3. gibberellin A24 + dioxygen + 2-oxoglutarate => H+ + gibberellin A9 + 2 CO2 + succinate (EC 1.14.11; RXN1F-164)
   enzyme: (gibberellin-24), 2-oxoglutarate:oxygen oxidoreductase, encoded by MtrunA17_Chr1g0162321, MtrunA17_Chr1g0181281, MtrunA17_Chr1g0191201, MtrunA17_Chr1g0204181, MtrunA17_Chr1g0204801, MtrunA17_Chr3g0130391, MtrunA17_Chr4g0045411, MtrunA17_Chr4g0045441, MtrunA17_Chr4g0045451, MtrunA17_Chr4g0045471, MtrunA17_Chr6g0474391, MtrunA17_Chr7g0214911, MtrunA17_Chr7g0215731, MtrunA17_Chr7g0264091, MtrunA17_Chr7g0264101, MtrunA17_Chr8g0351101, MtrunA17_Chr8g0384461, MtrunA17_Chr8g0384481
4. gibberellin A9 + 2-oxoglutarate + dioxygen => gibberellin A4 + succinate + CO2 (EC 1.14.11; RXN1F-165)
   enzyme: GA9 3β-hydroxylase, encoded by MtrunA17_Chr8g0340641
5. gibberellin A24 + 2-oxoglutarate + dioxygen => H+ + gibberellin A25 + CO2 + succinate (EC 1.14.11; RXN1F-99)
   enzyme: (gibberellin-24), 2-oxoglutarate:oxygen oxidoreductase, encoded by MtrunA17_Chr1g0162321, MtrunA17_Chr3g0130391, MtrunA17_Chr4g0045441, MtrunA17_Chr4g0045451, MtrunA17_Chr4g0045471, MtrunA17_Chr8g0384461, MtrunA17_Chr8g0384481
   follows step 2
6. gibberellin A25 + 2-oxoglutarate + dioxygen => gibberellin A13 + succinate + CO2 (EC 1.14.11; RXN-6541)
   no enzyme is linked to this step in the database
7. gibberellin A24 + 2-oxoglutarate + dioxygen => gibberellin A36 + succinate + CO2 (EC 1.14.11; RXN-6523)
   no enzyme is linked to this step in the database
   follows step 2

Genes (19): MtrunA17_Chr1g0162321, MtrunA17_Chr1g0191201, MtrunA17_Chr1g0204181, MtrunA17_Chr3g0130391, MtrunA17_Chr4g0045411, MtrunA17_Chr4g0045441, MtrunA17_Chr4g0045451, MtrunA17_Chr4g0045471, MtrunA17_Chr6g0474391, MtrunA17_Chr8g0351101, MtrunA17_Chr8g0384461, MtrunA17_Chr8g0384481, MtrunA17_Chr1g0181281, MtrunA17_Chr1g0204801, MtrunA17_Chr7g0214911, MtrunA17_Chr7g0215731, MtrunA17_Chr7g0264091, MtrunA17_Chr7g0264101, MtrunA17_Chr8g0340641
